PpGpp biosynthesis in [Brevibacterium] flavum

Class: Purine metabolism. Proteins placed by automatic annotation (unreviewed entries).

Sub-pathway: ppGpp from GTP
Step 1 of 2: GTP diphosphokinase (EC 2.7.6.5). Genes: YH66_08665 (A0A0F6WQU6)
  GTP + ATP = guanosine 3'-diphosphate 5'-triphosphate + AMP [RHEA:22088]
